Organism: Sus scrofa
Source: Rat Genome Database Pathway Ontology annotations
Evidence codes: ISO sequence orthology

Genes annotated directly: ISO from SMPDB (10):
HRH2, ATP4A, SLC26A3, ATP4B, GAST, CCKBR, CHRM3, SST, CLIC2, CA1

Pathway: rabeprazole pharmacodynamics pathway
The pathway of rabeprazole-target interaction and of the biochemical or physiological responses to drug. Rabeprazole is a compound in the class of proton pump inhibitors used in the treatment of acid-related disorders. Genetic variations can cause differences in the response of the organism to the drug.
Identifier: PW:0001848
Parent terms: is a rabeprazole drug pathway
